Solute transport > primary active transport > V-type ATPase complex > peripheral V1 subcomplex > subunit C
Helianthus annuus, MapMan bin assignment (PLAZA 5.0)

Identifier: 24.1.1.2.3
Parent bin: Solute transport > primary active transport > V-type ATPase complex > peripheral V1 subcomplex

Genes assigned to this bin (2):
- HanXRQChr09g0273581
- HanXRQChr16g0528421
